Uts2r
Organism: Rattus norvegicus (translated from human by orthology)
Evidence: text mining, prediction, high-throughput screens or automatic expansion of pathway diagrams; not curated as such by hand
Identifier: P49684
Protein name: Urotensin-2 receptor

Text-mined or predicted regulation:
Sp1 (Transcription factor Sp1) induces transcription of Uts2r [ExTRI; PMID 14573776, 17920708]
A6J1K2 induces transcription of Uts2r [ExTRI; PMID 15591049]
Sp3 induces transcription of Uts2r [ExTRI; PMID 14573776]
Tp53 (Cellular tumor antigen p53) induces transcription of Uts2r [ExTRI; PMID 7556087]
Ybx1 induces transcription of Uts2r [ExTRI; PMID 12192037]
Ybx1l1 induces transcription of Uts2r [ExTRI; PMID 12192037]
Transcription factors without a cited paper, each regulates transcription of Uts2r: A6JL60, Ep300 [ENCODE-distal]; Hnf4a [PAZAR, DoRothEA confidence D]; Mbd2, Zhx2 [ReMap, DoRothEA confidence D]